Calvin cycle in Panicum miliaceum

Class: Carbohydrate biosynthesis. Proteins placed by automatic annotation (unreviewed entries).

Member: phosphoribulokinase (EC 2.7.1.19). Genes: C2845_PM16G18680 (A0A3L6PZW1), C2845_PM15G20510 (A0A3L6QCC0), C2845_PM12G24210 (A0A3L6QMB5), C2845_PM11G29190 (A0A3L6RQP6)
  D-ribulose 5-phosphate + ATP = D-ribulose 1,5-bisphosphate + ADP + H(+) [RHEA:19365]
